L-isoleucine biosynthesis in Nocardia aurantiaca

Class: Amino-acid biosynthesis. Proteins placed by automatic annotation (unreviewed entries).

Sub-pathway: 2-oxobutanoate from L-threonine
Step 1 of 1: threonine ammonia-lyase (EC 4.3.1.19). Genes: ilvA (GLP40_14420, A0A6I3KYG3)
  L-threonine = 2-oxobutanoate + NH4(+) [RHEA:22108]

Sub-pathway: L-isoleucine from 2-oxobutanoate
Step 1 of 4: acetolactate synthase (EC 2.2.1.6). Genes: ilvN (GLP40_09730, A0A6I3KQU3), GLP40_09735 (A0A6I3KY48), GLP40_29810 (A0A6I3L1P5), GLP40_18375 (A0A6I3L293), iolD (GLP40_23685, A0A6I3L489), GLP40_24740 (A0A6I3L685)
  2 pyruvate + H(+) = (2S)-2-acetolactate + CO2 [RHEA:25249]
Step 2 of 4: ketol-acid reductoisomerase (NADP(+)) (EC 1.1.1.86); ketol-acid reductoisomerase [NAD(P)(+)] (EC 1.1.1.383). Genes: ilvC (GLP40_09725, A0A6I3KSV8)
  (2R)-2,3-dihydroxy-3-methylbutanoate + NADP(+) = (2S)-2-acetolactate + NADPH + H(+) [RHEA:22068]
  (2R,3R)-2,3-dihydroxy-3-methylpentanoate + NADP(+) = (S)-2-ethyl-2-hydroxy-3-oxobutanoate + NADPH + H(+) [RHEA:13493]
Step 3 of 4: dihydroxy-acid dehydratase (EC 4.2.1.9). Genes: ilvD (GLP40_09745, A0A6I3KW21), ilvD (GLP40_23635, A0A6I3L479)
  (2R,3R)-2,3-dihydroxy-3-methylpentanoate = (S)-3-methyl-2-oxopentanoate + H2O [RHEA:27694]
  (2R)-2,3-dihydroxy-3-methylbutanoate = 3-methyl-2-oxobutanoate + H2O [RHEA:24809]
Step 4 of 4: branched-chain-amino-acid transaminase (EC 2.6.1.42). Genes: GLP40_15155 (A0A6I3KWR5)
  L-isoleucine + 2-oxoglutarate = (S)-3-methyl-2-oxopentanoate + L-glutamate [RHEA:24801]
  L-valine + 2-oxoglutarate = 3-methyl-2-oxobutanoate + L-glutamate [RHEA:24813]
  L-leucine + 2-oxoglutarate = 4-methyl-2-oxopentanoate + L-glutamate [RHEA:18321]
